A KEGG organism pathway
Organism: Nocardia sp. CS682 (Prokaryotes > Bacteria > Actinomycetota > Nocardia)
Projected from a reference pathway through KEGG orthologs, so not all of it need apply to this organism.

Reaction sequence 1 (genes listed for only part of it):
Step 1: GTP => Formamidopyrimidine nucleoside triphosphate. GTP + H2O <=> Formamidopyrimidine nucleoside triphosphate (R00428, EC 3.5.4.16). Catalysed by GTP cyclohydrolase IA: folE (DMB37_23210).
Step 2: Formamidopyrimidine nucleoside triphosphate => 2,5-Diaminopyrimidine nucleoside triphosphate. Formamidopyrimidine nucleoside triphosphate + H2O <=> 2,5-Diaminopyrimidine nucleoside triphosphate + Formate (R05046, EC 3.5.4.16). Catalysed by GTP cyclohydrolase IA: folE.
Step 3: 2,5-Diaminopyrimidine nucleoside triphosphate <=> 2,5-Diamino-6-(5'-triphosphoryl-3',4'-trihydroxy-2'-oxopentyl)-amino-4-oxopyrimidine (R05048, EC 3.5.4.16). Catalysed by GTP cyclohydrolase IA: folE.
Step 4: 2,5-Diamino-6-(5'-triphosphoryl-3',4'-trihydroxy-2'-oxopentyl)-amino-4-oxopyrimidine => 7,8-Dihydroneopterin 3'-triphosphate. 7,8-Dihydroneopterin 3'-triphosphate + H2O <=> 2,5-Diamino-6-(5'-triphosphoryl-3',4'-trihydroxy-2'-oxopentyl)-amino-4-oxopyrimidine (R04639, EC 3.5.4.16). Catalysed by GTP cyclohydrolase IA: folE.
Step 5: 7,8-Dihydroneopterin 3'-triphosphate => Dihydroneopterin phosphate. Reaction R04638. No gene is listed for this step.
Step 6: Dihydroneopterin phosphate => 7,8-Dihydroneopterin. Reaction R04621. No gene is listed for this step.
  Alternative to steps 5-6: 7,8-Dihydroneopterin 3'-triphosphate => 7,8-Dihydroneopterin. 7,8-Dihydroneopterin 3'-triphosphate + 3 H2O <=> 7,8-Dihydroneopterin + 3 Orthophosphate (R04620, EC 3.1.3.1). Catalysed by alkaline phosphatase: DMB37_12875; alkaline phosphatase D: DMB37_07460, DMB37_26355, DMB37_31990.
Step 7: 7,8-Dihydroneopterin => 6-(Hydroxymethyl)-7,8-dihydropterin. 7,8-Dihydroneopterin <=> Glycolaldehyde + 6-(Hydroxymethyl)-7,8-dihydropterin (R03504, EC 4.1.2.25). Catalysed by 7,8-dihydroneopterin aldolase/epimerase/oxygenase: folB (DMB37_23220).
Step 8: 6-(Hydroxymethyl)-7,8-dihydropterin => 6-Hydroxymethyl-7,8-dihydropterin diphosphate. ATP + 6-(Hydroxymethyl)-7,8-dihydropterin <=> AMP + 6-Hydroxymethyl-7,8-dihydropterin diphosphate (R03503, EC 2.7.6.3). Catalysed by 2-amino-4-hydroxy-6-hydroxymethyldihydropteridine diphosphokinase: folK (DMB37_23225).
Step 9: From the product of step 7: 6-(Hydroxymethyl)-7,8-dihydropterin => Dihydropteroate. 6-(Hydroxymethyl)-7,8-dihydropterin + 4-Aminobenzoate <=> Dihydropteroate + H2O (R03066, EC 2.5.1.15). Catalysed by dihydropteroate synthase: folP (DMB37_23215).
Step 10: From the product of step 8: 6-Hydroxymethyl-7,8-dihydropterin diphosphate => Dihydropteroate. 6-Hydroxymethyl-7,8-dihydropterin diphosphate + 4-Aminobenzoate <=> Diphosphate + Dihydropteroate (R03067, EC 2.5.1.15). Catalysed by dihydropteroate synthase: folP.
Step 11: Dihydropteroate => Dihydrofolate. ATP + Dihydropteroate + L-Glutamate <=> ADP + Orthophosphate + Dihydrofolate (R02237, EC 6.3.2.12, 6.3.2.17). Catalysed by dihydrofolate synthase / folylpolyglutamate synthase: DMB37_29780.
Step 12: Dihydrofolate <=> Tetrahydrofolate. Tetrahydrofolate + NAD+ <=> Dihydrofolate + NADH + H+ (R00936, EC 1.5.1.3). Catalysed by dihydrofolate reductase: DMB37_16590. Alternatively: Tetrahydrofolate + NADP+ <=> Dihydrofolate + NADPH + H+ (R00939, EC 1.5.1.3). Catalysed by dihydrofolate reductase: DMB37_16590.

Reaction sequence 2 (genes listed for only part of it):
Step 1: GTP => (8S)-3',8-Cyclo-7,8-dihydroguanosine 5'-triphosphate. GTP + S-Adenosyl-L-methionine + Reduced acceptor <=> (8S)-3',8-Cyclo-7,8-dihydroguanosine 5'-triphosphate + 5'-Deoxyadenosine + L-Methionine + Acceptor (R09394, EC 4.1.99.22). Catalysed by GTP 3',8-cyclase: DMB37_11295.
Step 2: (8S)-3',8-Cyclo-7,8-dihydroguanosine 5'-triphosphate => Precursor Z. (8S)-3',8-Cyclo-7,8-dihydroguanosine 5'-triphosphate + H2O <=> Precursor Z + Diphosphate (R11372, EC 4.6.1.17). Catalysed by cyclic pyranopterin monophosphate synthase: DMB37_11305.
Step 3: Precursor Z => Molybdopterin. Precursor Z + 2 Thiocarboxy-[sulfur-carrier protein] <=> Molybdopterin + 2 Sulfur-carrier protein (R09395, EC 2.8.1.12). Catalysed by molybdopterin synthase catalytic subunit: DMB37_11310.
Step 4: Molybdopterin => Adenylated molybdopterin. Reaction R09726. No gene is listed for this step.
Step 5: Adenylated molybdopterin => Molybdoenzyme molybdenum cofactor. Adenylated molybdopterin + Molybdate <=> Molybdoenzyme molybdenum cofactor + AMP + H2O (R09735, EC 2.10.1.1). Catalysed by molybdopterin molybdotransferase: DMB37_11300, DMB37_16295.

Further reactions:
  GTP => 2,5-Diamino-6-(5-phospho-D-ribosylamino)pyrimidin-4(3H)-one. GTP + 4 H2O <=> Formate + 2,5-Diamino-6-(5-phospho-D-ribosylamino)pyrimidin-4(3H)-one + 2 Orthophosphate (R00425, EC 3.5.4.25). Catalysed by GTP cyclohydrolase II: DMB37_01695; 3,4-dihydroxy 2-butanone 4-phosphate synthase / GTP cyclohydrolase II: DMB37_07135.
  7,8-Dihydroneopterin => 7,8-Dihydroxanthopterin. 7,8-Dihydroneopterin + Oxygen <=> 7,8-Dihydroxanthopterin + Formate + Glycolaldehyde (R11037, EC 1.13.11.81). Catalysed by 7,8-dihydroneopterin aldolase/epimerase/oxygenase: folB.
  7,8-Dihydroneopterin <=> 7,8-Dihydromonapterin (R11073, EC 5.1.99.8). Catalysed by 7,8-dihydroneopterin aldolase/epimerase/oxygenase: folB.
  Dihydrofolate <=> Folate. Dihydrofolate + NAD+ <=> Folate + NADH + H+ (R02235, EC 1.5.1.3). Catalysed by dihydrofolate reductase: DMB37_16590.
  Folate => Tetrahydrofolate. Tetrahydrofolate + 2 NAD+ <=> Folate + 2 NADH + 2 H+ (R00937, EC 1.5.1.3). Catalysed by dihydrofolate reductase: DMB37_16590.
  Tetrahydrofolate <=> THF-L-glutamate. ATP + Tetrahydrofolate + L-Glutamate <=> ADP + Orthophosphate + THF-L-glutamate (R00942, EC 6.3.2.17). Catalysed by dihydrofolate synthase / folylpolyglutamate synthase: DMB37_29780.
  Folate => Tetrahydrofolate. Tetrahydrofolate + 2 NADP+ <=> Folate + 2 NADPH + 2 H+ (R00940, EC 1.5.1.3). Catalysed by dihydrofolate reductase: DMB37_16590.
  Dihydrofolate <=> Folate. Dihydrofolate + NADP+ <=> Folate + NADPH + H+ (R02236, EC 1.5.1.3). Catalysed by dihydrofolate reductase: DMB37_16590.
  6-Pyruvoyltetrahydropterin => 6-Lactoyl-5,6,7,8-tetrahydropterin. 6-Lactoyl-5,6,7,8-tetrahydropterin + NADP+ <=> 6-Pyruvoyltetrahydropterin + NADPH + H+ (R04285, EC 1.1.1.184). Catalysed by carbonyl reductase 1: DMB37_24865.
  Tetrahydrobiopterin => 4a-Hydroxytetrahydrobiopterin. L-Phenylalanine + Tetrahydrobiopterin + Oxygen <=> L-Tyrosine + 4a-Hydroxytetrahydrobiopterin (R07211, EC 1.14.16.1). Catalysed by phenylalanine-4-hydroxylase: DMB37_26325.
  4a-Hydroxytetrahydrobiopterin => Dihydrobiopterin. 4a-Hydroxytetrahydrobiopterin <=> Dihydrobiopterin + H2O (R04734, EC 4.2.1.96). Catalysed by 4a-hydroxytetrahydrobiopterin dehydratase: DMB37_14640.
  7,8-Dihydrobiopterin => Tetrahydrobiopterin. Tetrahydrobiopterin + NADP+ <=> 7,8-Dihydrobiopterin + NADPH + H+ (R11765, EC 1.5.1.3). Catalysed by dihydrofolate reductase: DMB37_16590.
  Sepiapterin => 7,8-Dihydrobiopterin. 7,8-Dihydrobiopterin + NADP+ <=> Sepiapterin + NADPH + H+ (R02975, EC 1.1.1.184). Catalysed by carbonyl reductase 1: DMB37_24865.
  Chorismate => 4-Amino-4-deoxychorismate. Chorismate + L-Glutamine <=> 4-Amino-4-deoxychorismate + L-Glutamate (R01716, EC 2.6.1.85). Catalysed by para-aminobenzoate synthetase component II: DMB37_21155; para-aminobenzoate synthetase: pabB (DMB37_31230).
  4-Amino-4-deoxychorismate => 4-Aminobenzoate. 4-Amino-4-deoxychorismate <=> 4-Aminobenzoate + Pyruvate (R05553, EC 4.1.3.38). Catalysed by 4-amino-4-deoxychorismate lyase: DMB37_24235.
  THF-polyglutamate <=> THF-polyglutamate. ATP + THF-polyglutamate(n) + L-Glutamate <=> ADP + Orthophosphate + THF-polyglutamate(n+1) (R04241, EC 6.3.2.17). Catalysed by dihydrofolate synthase / folylpolyglutamate synthase: DMB37_29780.

Other genes on the map:
  [EC:3.1.3.1]

This pathway is Folate biosynthesis - Nocardia sp. CS682.
KEGG pathway noz00790
Class: Metabolism > Metabolism of cofactors and vitamins

Modules complete in this genome:
  Tetrahydrofolate biosynthesis, GTP => THF (M00126)
